Organism: Alkalispirochaeta americana. Proteins placed by automatic annotation (unreviewed entries).

Sub-pathway: adenosylcobalamin from cob(II)yrinate a,c-diamide
Step 2 of 7: corrinoid adenosyltransferase (EC 2.5.1.17). Genes: SAMN05920897_11275 (A0A1N6UIG5)
  2 cob(II)yrinate a,c diamide + reduced [electron-transfer flavoprotein] + 2 ATP = 2 adenosylcob(III)yrinate a,c-diamide + 2 triphosphate + oxidized [electron-transfer flavoprotein] + 3 H(+) [RHEA:11528]
  2 cob(II)alamin + reduced [electron-transfer flavoprotein] + 2 ATP = 2 adenosylcob(III)alamin + 2 triphosphate + oxidized [electron-transfer flavoprotein] + 3 H(+) [RHEA:28671]
Step 7 of 7: adenosylcobinamide-GDP ribazoletransferase (EC 2.7.8.26). Genes: cobS (SAMN05920897_103137, A0A1N6PU90)
  alpha-ribazole + adenosylcob(III)inamide-GDP = adenosylcob(III)alamin + GMP + H(+) [RHEA:16049]
  alpha-ribazole 5'-phosphate + adenosylcob(III)inamide-GDP = adenosylcob(III)alamin 5'-phosphate + GMP + H(+) [RHEA:23560]

Pathway: adenosylcobalamin biosynthesis (cofactor biosynthesis) in Alkalispirochaeta americana.
